A KEGG organism pathway
Organism: Pseudomonas alvandae SWRI17 (Prokaryotes > Bacteria > other Gammaproteobacteria > Pseudomonas)
Derived from the reference map by orthology, which does not show that the pathway is active here.

Reaction sequence 1 (genes listed for only part of it)
(1) Acetyl-CoA + Oxaloacetate <=> Citrate. Citrate + CoA <=> Acetyl-CoA + H2O + Oxaloacetate (R00351, EC 2.3.3.1, 2.3.3.5). Catalysed by citrate synthase: gltA (KSS97_08590), KSS97_16965; 2-methylcitrate synthase: prpC (KSS97_09495).
(2) Citrate <=> cis-Aconitate. Citrate <=> cis-Aconitate + H2O (R01325, EC 4.2.1.3). Catalysed by aconitate hydratase: acnA (KSS97_09980); aconitate hydratase 2 / 2-methylisocitrate dehydratase: acnB (KSS97_12250).
(3) cis-Aconitate <=> Isocitrate. Isocitrate <=> cis-Aconitate + H2O (R01900, EC 4.2.1.3). Catalysed by aconitate hydratase: acnA; aconitate hydratase 2 / 2-methylisocitrate dehydratase: acnB.
(4) Isocitrate => Glyoxylate. Isocitrate <=> Succinate + Glyoxylate (R00479, EC 4.1.3.1). Catalysed by isocitrate/methylisocitrate lyase: aceA (KSS97_18915).
(5) Acetyl-CoA + Glyoxylate <=> (S)-Malate. (S)-Malate + CoA <=> Acetyl-CoA + H2O + Glyoxylate (R00472, EC 2.3.3.9). Catalysed by malate synthase: KSS97_26680.
(6) (S)-Malate <=> Oxaloacetate. Reaction R00342. No gene is listed for this step.

Further reactions
- Acetyl-CoA => Acetoacetyl-CoA. 2 Acetyl-CoA <=> CoA + Acetoacetyl-CoA (R00238, EC 2.3.1.9). Catalysed by acetyl-CoA C-acetyltransferase: KSS97_04400, KSS97_09275, KSS97_10970, KSS97_14825.
- (R)-3-Hydroxybutanoyl-CoA => Crotonoyl-CoA. (R)-3-Hydroxybutanoyl-CoA <=> Crotonoyl-CoA + H2O (R03027, EC 4.2.1.55). Catalysed by 3-hydroxybutyryl-CoA dehydratase: KSS97_22380.
- Propanoyl-CoA => (S)-Methylmalonyl-CoA. ATP + Propanoyl-CoA + HCO3- <=> ADP + Orthophosphate + (S)-Methylmalonyl-CoA (R01859, EC 6.4.1.3). Catalysed by acetyl-CoA/propionyl-CoA/long-chain acyl-CoA carboxylase, biotin carboxylase, biotin carboxyl carrier protein: KSS97_18165.
- 2-Phosphoglycolate => Glycolate. 2-Phosphoglycolate + H2O <=> Glycolate + Orthophosphate (R01334, EC 3.1.3.18). Catalysed by phosphoglycolate phosphatase: KSS97_01485, KSS97_09010, KSS97_26345.
- Glycolate + Oxygen <=> Glyoxylate + Hydrogen peroxide (R00475, EC 1.1.3.15). Catalysed by glycolate dehydrogenase FAD-linked subunit: glcD (KSS97_17270), glcD (KSS97_18260); glycolate dehydrogenase FAD-binding subunit: glcE (KSS97_17275), glcE (KSS97_18265); glycolate dehydrogenase iron-sulfur subunit: glcF (KSS97_17280), glcF (KSS97_18270).
- Hydrogen peroxide => Oxygen. 2 Hydrogen peroxide <=> Oxygen + 2 H2O (R00009, EC 1.11.1.6). Catalysed by catalase: katE (KSS97_01100), KSS97_10655, katB (KSS97_25050), KSS97_25980.
- Glyoxylate + L-Glutamate => 2-Oxoglutarate + Glycine. Glycine + 2-Oxoglutarate <=> Glyoxylate + L-Glutamate (R00372, EC 2.6.1.-). Catalysed by 2-aminoadipate transaminase: KSS97_08400.
- Glyoxylate => Glycine. L-Alanine + Glyoxylate <=> Pyruvate + Glycine (R00369, EC 2.6.1.-). Catalysed by 2-aminoadipate transaminase: KSS97_08400.
- Glycine => L-Serine. 5,10-Methylenetetrahydrofolate + Glycine + H2O <=> Tetrahydrofolate + L-Serine (R00945, EC 2.1.2.1). Catalysed by glycine hydroxymethyltransferase: KSS97_25015, KSS97_26795.
- Hydroxypyruvate => D-Glycerate. D-Glycerate + NAD+ <=> Hydroxypyruvate + NADH + H+ (R01388, EC 1.1.1.29, 1.1.1.81). Catalysed by glycerate dehydrogenase: KSS97_24135; glyoxylate/hydroxypyruvate/2-ketogluconate reductase: KSS97_05795; glyoxylate/hydroxypyruvate reductase: KSS97_15170.
- Hydroxypyruvate => D-Glycerate. D-Glycerate + NADP+ <=> Hydroxypyruvate + NADPH + H+ (R01392, EC 1.1.1.79, 1.1.1.81). Catalysed by glyoxylate/hydroxypyruvate/2-ketogluconate reductase: KSS97_05795; glyoxylate/hydroxypyruvate reductase: KSS97_15170.
- Glycine => Ammonia. Glycine + Tetrahydrofolate + NAD+ <=> 5,10-Methylenetetrahydrofolate + Ammonia + CO2 + NADH + H+ (R01221, EC 1.4.1.27). Catalysed by glycine cleavage system P protein (glycine dehydrogenase): gcvP (KSS97_07165); dihydrolipoyl dehydrogenase: lpdA (KSS97_00745), lpdA (KSS97_08625), lpdA (KSS97_11405); glycine cleavage system T protein (aminomethyltransferase): gcvT (KSS97_07155), gcvT (KSS97_27900); glycine cleavage system H protein: gcvH (KSS97_07170), gcvH (KSS97_27895).
- Glyoxylate => 2-Hydroxy-3-oxopropanoate. 2 Glyoxylate <=> 2-Hydroxy-3-oxopropanoate + CO2 (R00013, EC 4.1.1.47). Catalysed by tartronate-semialdehyde synthase: gcl (KSS97_08535), gcl (KSS97_18235).
- Formate <=> CO2. Formate + NAD+ <=> H+ + CO2 + NADH (R00519, EC 1.17.1.9). Catalysed by formate dehydrogenase major subunit: fdhF (KSS97_14195); formate dehydrogenase iron-sulfur subunit: KSS97_14190; formate dehydrogenase subunit delta: KSS97_14200; formate dehydrogenase subunit gamma: KSS97_14185.
- Glycolaldehyde <=> Glycolate. Glycolaldehyde + NAD+ + H2O <=> Glycolate + NADH + H+ (R01333, EC 1.2.1.21). Catalysed by lactaldehyde dehydrogenase / glycolaldehyde dehydrogenase: aldA (KSS97_17245).
- Glycolate <=> Glyoxylate. Glycolate + NADP+ <=> Glyoxylate + NADPH + H+ (R00465, EC 1.1.1.79). Catalysed by glyoxylate/hydroxypyruvate/2-ketogluconate reductase: KSS97_05795; glyoxylate/hydroxypyruvate reductase: KSS97_15170.
- Glycolate => Glyoxylate. Glycolate + Acceptor <=> Glyoxylate + Reduced acceptor (R00476, EC 1.1.99.14). Catalysed by glycolate dehydrogenase FAD-linked subunit: glcD; glycolate dehydrogenase FAD-binding subunit: glcE; glycolate dehydrogenase iron-sulfur subunit: glcF.
- Glycolate <=> Glyoxylate. Glycolate + NAD+ <=> Glyoxylate + NADH + H+ (R00717, EC 1.1.1.29). Catalysed by glycerate dehydrogenase: KSS97_24135.
- L-Glutamate => L-Glutamine. ATP + L-Glutamate + Ammonia <=> ADP + Orthophosphate + L-Glutamine (R00253, EC 6.3.1.2). Catalysed by glutamine synthetase: glnA (KSS97_02845), KSS97_07800, KSS97_21720, KSS97_27780, KSS97_27790.
- Hydroxypyruvate <=> 2-Hydroxy-3-oxopropanoate (R01394, EC 5.3.1.22). Catalysed by hydroxypyruvate isomerase: hyi (KSS97_08530), KSS97_16495, hyi (KSS97_18240).
- D-Glycerate <=> 2-Hydroxy-3-oxopropanoate. D-Glycerate + NAD+ <=> 2-Hydroxy-3-oxopropanoate + NADH + H+ (R01745, EC 1.1.1.60). Catalysed by 2-hydroxy-3-oxopropionate reductase: KSS97_08525, KSS97_18245.
- D-Glycerate <=> 2-Hydroxy-3-oxopropanoate. D-Glycerate + NADP+ <=> 2-Hydroxy-3-oxopropanoate + NADPH + H+ (R01747, EC 1.1.1.60). Catalysed by 2-hydroxy-3-oxopropionate reductase: KSS97_08525, KSS97_18245.
- D-Glycerate => 2-Phospho-D-glycerate. D-Glycerate + ATP <=> 2-Phospho-D-glycerate + ADP (R08572, EC 2.7.1.165). Catalysed by glycerate 2-kinase: KSS97_11875; glycerate 2-kinase: KSS97_08520, KSS97_18250.
- Acetate => Acetyl-CoA. ATP + Acetate + CoA <=> AMP + Diphosphate + Acetyl-CoA (R00235, EC 6.2.1.1). Catalysed by acetyl-CoA synthetase: acs (KSS97_07665), KSS97_14815, acs (KSS97_24690).
- 4-Hydroxy-2-oxoglutarate <=> Pyruvate + Glyoxylate (R00470, EC 4.1.3.42). Catalysed by 2-dehydro-3-deoxyphosphogluconate aldolase / (4S)-4-hydroxy-2-oxoglutarate aldolase: KSS97_22415.
- N-Formylderivatives => Formate. N-Formyl-L-glutamate + H2O <=> Formate + L-Glutamate (R00525, EC 3.5.1.68). Catalysed by N-formylglutamate deformylase: hutG (KSS97_02960).
- N-Formylderivatives => Formate. 10-Formyltetrahydrofolate + H2O <=> Formate + Tetrahydrofolate (R00944, EC 3.5.1.10). Catalysed by formyltetrahydrofolate deformylase: purU (KSS97_06930), purU (KSS97_26770).
- meso-Tartaric acid <=> 2-Hydroxy-3-oxosuccinate. meso-Tartaric acid + NAD+ <=> 2-Hydroxy-3-oxosuccinate + NADH + H+ (R02545, EC 1.1.1.93). Catalysed by tartrate dehydrogenase/decarboxylase / D-malate dehydrogenase: KSS97_15890, KSS97_17965.
- (R,R)-Tartaric acid <=> 2-Hydroxy-3-oxosuccinate. (R,R)-Tartaric acid + NAD+ <=> 2-Hydroxy-3-oxosuccinate + NADH + H+ (R06180, EC 1.1.1.93). Catalysed by tartrate dehydrogenase/decarboxylase / D-malate dehydrogenase: KSS97_15890, KSS97_17965.

Compounds on the reference map, across all species
Oxygen; CO2; Ammonia; Pyruvate; Acetyl-CoA; L-Glutamate; 2-Oxoglutarate; Hydrogen peroxide; Acetate; Oxaloacetate; Glycine; Succinate; Glyoxylate; L-Aspartate; Formate; L-Glutamine; L-Serine; Succinyl-CoA; Propanoyl-CoA; Glycerone phosphate; Butanoyl-CoA; (S)-Malate; Citrate; Glycolate; Hydroxypyruvate; 3-Phospho-D-glycerate; Oxalate; D-Glycerate; Glycolaldehyde; Isocitrate; Oxalyl-CoA; Acetoacetyl-CoA; cis-Aconitate; meso-Tartaric acid; 2-Phospho-D-glycerate; (S)-Methylmalonyl-CoA; Formyl-CoA; Crotonoyl-CoA; Pentanoyl-CoA; (R,R)-Tartaric acid; Dihydroxyfumarate; 2-Phosphoglycolate; 4-Hydroxy-2-oxoglutarate; 2-Hydroxy-3-oxopropanoate; D-Ribulose 1,5-bisphosphate; (R)-Methylmalonyl-CoA; Ethylene glycol; Mesaconate; 3-Ethylmalate; 3-Oxalomalate; 3-Propylmalate; Formyl phosphate; 2-Hydroxy-3-oxoadipate; 2-Hydroxy-3-oxosuccinate; trans-2,3-Epoxysuccinate; (R)-3-Hydroxybutanoyl-CoA; L-threo-3-Methylaspartate; L-Malyl-CoA; Iminoaspartate; L-erythro-3-Methylmalyl-CoA; 2-Methylfumaryl-CoA; N-Formylderivatives; (2S)-Ethylmalonyl-CoA; (2S)-Methylsuccinyl-CoA; D-erythro-3-Hydroxyaspartate; (2R)-Ethylmalonyl-CoA; D-Ribulose 1-phosphate

This pathway is Glyoxylate and dicarboxylate metabolism - Pseudomonas alvandae SWRI17.
KEGG pathway palv00630
Class: Metabolism > Carbohydrate metabolism

Modules complete in this genome
- Glycine cleavage system (M00621)

Related pathways
- Glycolysis / Gluconeogenesis; Citrate cycle (TCA cycle); Pentose phosphate pathway; Ascorbate and aldarate metabolism; Fatty acid degradation; Purine metabolism; Alanine, aspartate and glutamate metabolism; Glycine, serine and threonine metabolism; Cysteine and methionine metabolism; Pyruvate metabolism; Carbon fixation by Calvin cycle; Vitamin B6 metabolism; Nitrogen metabolism
